Organism: Mus musculus
Source: Rat Genome Database disease ontology annotations
Evidence codes: ISO sequence orthology

Genes annotated directly (2):
- Ppfia3 (protein tyrosine phosphatase, receptor type, f polypeptide (PTPRF), interacting protein (liprin), alpha 3): ISO from ClinVar PMID:25741868
- Usp7 (ubiquitin specific peptidase 7): ISO from OMIM; ISO from ClinVar PMID:17576681

Disease: Hao-Fountain Syndrome
This disease is a neurodevelopmental disorder characterized by global developmental delay, variably impaired intellectual development with significant speech delay, behavioral abnormalities, such as autism, and mild dysmorphic facies.
Identifier: DOID:9001064
Synonyms: HAFOUS; HAO-FOUNTAIN SYNDROME DUE TO USP7 MUTATION; intellectual developmental disorder with impaired speech, behavioral abnormalities, and dysmorphic facies; USP7-related condition; USP7-related neurodevelopmental disorder
Parent terms: is a Facies; is a Neurodevelopmental Disorders
